Coenzyme A biosynthesis in Thermodesulfatator indicus DSM 15286

Class: Cofactor biosynthesis. Proteins placed by automatic annotation (unreviewed entries).

Sub-pathway: CoA from (R)-pantothenate
Step 1 of 5: pantothenate kinase (EC 2.7.1.33). Genes: coaX (Thein_0572, F8ABE3)
  (R)-pantothenate + ATP = (R)-4'-phosphopantothenate + ADP + H(+) [RHEA:16373]
Step 3 of 5: phosphopantothenoylcysteine decarboxylase (EC 4.1.1.36); phosphopantothenate--cysteine ligase (CTP) (EC 6.3.2.5). Genes: coaBC (Thein_1156, F8A831)
  N-[(R)-4-phosphopantothenoyl]-L-cysteine + H(+) = (R)-4'-phosphopantetheine + CO2 [RHEA:16793]
  (R)-4'-phosphopantothenate + L-cysteine + CTP = N-[(R)-4-phosphopantothenoyl]-L-cysteine + CMP + diphosphate + H(+) [RHEA:19397]
Step 4 of 5: pantetheine-phosphate adenylyltransferase (EC 2.7.7.3). Genes: coaD (Thein_1207, F8A8I9)
  (R)-4'-phosphopantetheine + ATP + H(+) = 3'-dephospho-CoA + diphosphate [RHEA:19801]
Step 5 of 5: dephospho-CoA kinase (EC 2.7.1.24). Genes: coaE (Thein_1871, F8AC91)
  3'-dephospho-CoA + ATP = ADP + CoA + H(+) [RHEA:18245]
